L-alanine degradation via transaminase pathway in Cyanistes caeruleus

Class: Amino-acid degradation. Proteins placed by automatic annotation (unreviewed entries).

Sub-pathway: pyruvate from L-alanine
Step 1 of 1: alanine transaminase (EC 2.6.1.2). Genes: GPT2 (A0A8C0VBW3)
  L-alanine + 2-oxoglutarate = pyruvate + L-glutamate [RHEA:19453]
